Streptomycin biosynthesis - Mycetocola spongiae
KEGG pathway mspo00521
Organism: Mycetocola spongiae (Prokaryotes > Bacteria > Actinomycetota > Mycetocola)
Genes are placed on KEGG's reference pathway by orthology. The organism may not use every step.
Class: Metabolism > Biosynthesis of other secondary metabolites

Streptomycin is an aminocyclitol-aminoglycoside antibiotic produced by Streptomyces griseus. Streptomycin consists of aminocyclitol (streptidine), 6-deoxyhexose (streptose), and N-methyl-L-glucosamine moieties, which are formed by independent biosynthetic pathways. All of the moieties are derived from D-glucose. The streptidine moiety is synthesized via myo-inositol, which is then oxidized at C-1 and transaminated to give scyllo-inosamine. After phosphorylation, the compound is transamidinated by arginine. The same procedure is repeated at the C-3 position. The streptose moiety is made from D-glucose via a dTDP-glucose pathway. The exact biosynthetic route for the N-methyl-L-glucosamine moiety is unknown, though the biosynthetic gene cluster have been proposed.

## dTDP-L-Rha biosynthesis, Glc-1P => dTDP-L-Rha (module M00793, complete in this genome)
Step 1: D-Glucose 1-phosphate => dTDP-glucose. dTTP + D-Glucose 1-phosphate <=> Diphosphate + dTDP-glucose (R02328, EC 2.7.7.24). Catalysed by glucose-1-phosphate thymidylyltransferase: rfbA (KXZ72_06775).
Step 2: dTDP-glucose => dTDP-4-oxo-6-deoxy-D-glucose. dTDP-glucose <=> dTDP-4-oxo-6-deoxy-D-glucose + H2O (R06513, EC 4.2.1.46). Catalysed by dTDP-glucose 4,6-dehydratase: rfbB (KXZ72_07875).
Step 3: dTDP-4-oxo-6-deoxy-D-glucose <=> dTDP-4-dehydro-beta-L-rhamnose (R06514, EC 5.1.3.13). Catalysed by dTDP-4-dehydrorhamnose 3,5-epimerase: KXZ72_06780.
Step 4: dTDP-4-dehydro-beta-L-rhamnose => dTDP-L-rhamnose. dTDP-L-rhamnose + NADP+ <=> dTDP-4-dehydro-beta-L-rhamnose + NADPH + H+ (R02777, EC 1.1.1.133). Catalysed by dTDP-4-dehydrorhamnose reductase: rfbD (KXZ72_06805).

## Further reactions
* D-Glucose 1-phosphate <=> D-Glucose 6-phosphate (R08639, EC 5.4.2.2). Catalysed by phosphoglucomutase: pgm (KXZ72_08975).
* 1D-myo-Inositol 3-phosphate => myo-Inositol. 1D-myo-Inositol 3-phosphate + H2O <=> myo-Inositol + Orthophosphate (R01187, EC 3.1.3.25). Catalysed by myo-inositol-1(or 4)-monophosphatase: KXZ72_02880, KXZ72_07890.
* D-Glucose => D-Glucose 6-phosphate. ATP + D-Glucose <=> ADP + D-Glucose 6-phosphate (R00299, EC 2.7.1.2). Catalysed by glucokinase: KXZ72_03740, KXZ72_06375, KXZ72_08495, KXZ72_08590.

## Modules complete in this genome
* dTDP-L-Rha biosynthesis, Glc-1P => dTDP-L-Rha (M00793)
